Pathway: Cyanoamino acid metabolism - Bradyrhizobium barranii subsp. barranii
KEGG pathway bban00460
Organism: Bradyrhizobium barranii subsp. barranii (Prokaryotes > Bacteria > Alphaproteobacteria > Bradyrhizobium)
The steps and any description are KEGG's general ones. This genome's genes are matched to them by orthology.
Class: Metabolism > Metabolism of other amino acids

[Reactions]
- Formamide => Ammonia. Formamide + H2O <=> Formate + Ammonia (R00524, EC 3.5.1.49). Catalysed by formamidase: J4G43_051235.
- alpha-Aminopropiononitrile => Alanine. alpha-Aminopropiononitrile + 2 H2O <=> Alanine + Ammonia (R03542, EC 3.5.5.1). Catalysed by nitrilase: J4G43_031105.
- gamma-Amino-gamma-cyanobutanoate => Glutamate. gamma-Amino-gamma-cyanobutanoate + 2 H2O <=> Glutamate + Ammonia (R01887, EC 3.5.5.1). Catalysed by nitrilase: J4G43_031105.
- L-Asparagine => L-Aspartate. L-Asparagine + H2O <=> L-Aspartate + Ammonia (R00485, EC 3.5.1.1). Catalysed by L-asparaginase: J4G43_029845.
- 3-Cyano-L-alanine => gamma-Glutamyl-beta-cyanoalanine. 3-Cyano-L-alanine + L-Glutamate <=> gamma-Glutamyl-beta-cyanoalanine + H2O (R03970, EC 2.3.2.2). Catalysed by gamma-glutamyltranspeptidase / glutathione hydrolase: ggt (J4G43_000390), ggt (J4G43_001445), ggt (J4G43_009600), J4G43_011625, ggt (J4G43_013225), J4G43_016450, ggt (J4G43_037600).
- 3-Aminopropiononitrile => gamma-Glutamyl-beta-aminopropiononitrile. 3-Aminopropiononitrile + L-Glutamate <=> gamma-Glutamyl-beta-aminopropiononitrile + H2O (R03971, EC 2.3.2.2). Catalysed by gamma-glutamyltranspeptidase / glutathione hydrolase: ggt, J4G43_011625, J4G43_016450.
- Dhurrin => (S)-4-Hydroxymandelonitrile. Dhurrin + H2O <=> (S)-4-Hydroxymandelonitrile + beta-D-Glucose (R10035, EC 3.2.1.21). Catalysed by beta-glucosidase: J4G43_006805, J4G43_036930.
- Glycine <=> L-Serine. 5,10-Methylenetetrahydrofolate + Glycine + H2O <=> Tetrahydrofolate + L-Serine (R00945, EC 2.1.2.1). Catalysed by glycine hydroxymethyltransferase: J4G43_030470.
- Prunasin => Mandelonitrile. Prunasin + H2O <=> Mandelonitrile + D-Glucose (R02558, EC 3.2.1.21). Catalysed by beta-glucosidase: J4G43_006805, J4G43_036930.
- Amygdalin => Prunasin. Prunasin + D-Glucose <=> Amygdalin + H2O (R02985, EC 3.2.1.21). Catalysed by beta-glucosidase: J4G43_006805, J4G43_036930.
- Lotaustralin => (2R)-2-Hydroxy-2-methylbutanenitrile. Lotaustralin + H2O <=> (2R)-2-Hydroxy-2-methylbutanenitrile + beta-D-Glucose (R10039, EC 3.2.1.21). Catalysed by beta-glucosidase: J4G43_006805, J4G43_036930.
- Linamarin => Acetone cyanohydrin. Linamarin + H2O <=> Acetone cyanohydrin + beta-D-Glucose (R10040, EC 3.2.1.21). Catalysed by beta-glucosidase: J4G43_006805, J4G43_036930.
